N-acetylneuraminate degradation in Trogon melanurus

Class: Amino-sugar metabolism. Proteins placed by automatic annotation (unreviewed entries).

Sub-pathway: D-fructose 6-phosphate from N-acetylneuraminate
Step 4 of 5: N-acetylglucosamine-6-phosphate deacetylase (EC 3.5.1.25). Genes: Amdhd2 (TROMEL_R00314, A0A7L0DVU2)
  N-acetyl-D-glucosamine 6-phosphate + H2O = D-glucosamine 6-phosphate + acetate [RHEA:22936]
